A KEGG organism pathway
Organism: Nocardia gipuzkoensis (Prokaryotes > Bacteria > Actinomycetota > Nocardia)
Genes are placed on KEGG's reference pathway by orthology. The organism may not use every step.
Only part of this genome's gene assignments is listed here.

[Genes]
LTT66_02660: ArsA family ATPase [K01551; EC 7.3.2.7, 7.3.-.-]
ffs (LTT66_14055): signal recognition particle 4.5S RNA [K01983]
secA (LTT66_19905): preprotein translocase subunit SecA [K03070; EC 7.4.2.8]
secD (LTT66_25135): preprotein translocase subunit SecD [K03072]
secE (LTT66_08435): preprotein translocase subunit SecE [K03073]
secF (LTT66_25140): preprotein translocase subunit SecF [K03074]
secG (LTT66_25915): preprotein translocase subunit SecG [K03075]
secY (LTT66_07590): preprotein translocase subunit SecY [K03076]
lepB (LTT66_23290): signal peptidase I [K03100; EC 3.4.21.89]
lspA (LTT66_02295): signal peptidase II [K03101; EC 3.4.23.36]
ffh (LTT66_23220): signal recognition particle protein [K03106; EC 3.6.5.4]
ftsY (LTT66_23195): fused signal recognition particle receptor [K03110]
tatA (LTT66_27225): sec-independent protein translocase protein TatA [K03116]
tatB (LTT66_19155): sec-independent protein translocase protein TatB [K03117]
tatC (LTT66_27230): sec-independent protein translocase protein TatC [K03118]
yajC (LTT66_25130): preprotein translocase subunit YajC [K03210]
yidC (LTT66_11770): YidC/Oxa1 family membrane protein insertase [K03217]

The pathway described above: Protein export - Nocardia gipuzkoensis
KEGG pathway ngp03060
Class: Genetic Information Processing > Folding, sorting and degradation
